UDP-N-acetyl-alpha-D-glucosamine biosynthesis in Parapusillimonas granuli

Class: Nucleotide-sugar biosynthesis. Proteins placed by automatic annotation (unreviewed entries).

Sub-pathway: UDP-N-acetyl-alpha-D-glucosamine from N-acetyl-alpha-D-glucosamine 1-phosphate
Step 1 of 1: UDP-N-acetylglucosamine diphosphorylase (EC 2.7.7.23); glucosamine-1-phosphate N-acetyltransferase (EC 2.3.1.157). Genes: glmU (H0A72_00965, A0A853FZ23)
  N-acetyl-alpha-D-glucosamine 1-phosphate + UTP + H(+) = UDP-N-acetyl-alpha-D-glucosamine + diphosphate [RHEA:13509]
  alpha-D-glucosamine 1-phosphate + acetyl-CoA = N-acetyl-alpha-D-glucosamine 1-phosphate + CoA + H(+) [RHEA:13725]
